Organism: Planifilum fulgidum. Proteins placed by automatic annotation (unreviewed entries).

Sub-pathway: phosphatidylglycerol from CDP-diacylglycerol
Step 1 of 2: CDP-diacylglycerol--glycerol-3-phosphate 1-phosphatidyltransferase (EC 2.7.8.5). Genes: SAMN04488025_105142 (A0A1I2LM97), SAMN04488025_1344 (A0A1I2S0W9)
  a CDP-1,2-diacyl-sn-glycerol + sn-glycerol 3-phosphate = a 1,2-diacyl-sn-glycero-3-phospho-(1'-sn-glycero-3'-phosphate) + CMP + H(+) [RHEA:12593]

Pathway: phosphatidylglycerol biosynthesis (phospholipid metabolism) in Planifilum fulgidum.
